Threonine biosynthesis in Paludibacterium paludis BCRC 80514

Genome GCF_018802605.1 (Betaproteobacteria); 2 of 3 orthologous groups present.

- SrkA, Homoserine kinase (COG2334; EC 2.7.1.39): JNO50_RS02115 (WP_189533922.1, 312 aa), JNO50_RS15995 (WP_189529930.1, 333 aa)
  L-homoserine + ATP = O-phospho-L-homoserine + ADP + H(+)
- ThrC, Threonine synthase (COG0498; EC 4.2.3.1): JNO50_RS16030 (WP_189529900.1, 469 aa)
  O-phospho-L-homoserine + H2O = L-threonine + phosphate
Not found in this genome: ThrB (COG0083)
